Organism: Actinophytocola algeriensis. Proteins placed by automatic annotation (unreviewed entries).

Member: glucosamine-1-phosphate N-acetyltransferase (EC 2.3.1.157); UDP-N-acetylglucosamine diphosphorylase (EC 2.7.7.23). Genes: glmU (FHR82_007468, A0A7W7QCY4)
  alpha-D-glucosamine 1-phosphate + acetyl-CoA = N-acetyl-alpha-D-glucosamine 1-phosphate + CoA + H(+) [RHEA:13725]
  N-acetyl-alpha-D-glucosamine 1-phosphate + UTP + H(+) = UDP-N-acetyl-alpha-D-glucosamine + diphosphate [RHEA:13509]

Pathway: LPS lipid A biosynthesis (bacterial outer membrane biogenesis) in Actinophytocola algeriensis.
